Inorganic Ion Transport and Metabolism in Algoriphagus marinus am2
Subsystem of EMBL GEMs Algoriphagus marinus am2, a genome-scale metabolic model of Algoriphagus marinus am2. It holds 25 reactions and 13 genes.
The model file names no subsystems; reactions are grouped by the subsystem or pathway that their identifiers have in BiGG, VMH, KEGG or MetaCyc, so a group may be only a fragment of its pathway.

1. Calcium / sodium antiporter (1:1)
   Calcium [cytosol] + Sodium [periplasm] <-> Sodium [cytosol] + Calcium [periplasm]
   Genes: WP_075351829.1

2. Chloride transport out via proton antiport (2:1) (periplasm)
   H+ [cytosol] + 2 Chloride [periplasm] -> 2 Chloride [cytosol] + H+ [periplasm]
   Genes: WP_075348697.1

3. Copper transport in via permease (no H+)
   Cu2+ [periplasm] -> Cu2+ [cytosol]
   Genes: WP_089153069.1

4. Iron (II) transport via ABC system (periplasm)
   ATP [cytosol] + H2O [cytosol] + Fe2+ [periplasm] -> ADP [cytosol] + Fe2+ [cytosol] + H+ [cytosol] + Phosphate [cytosol]
   Genes: WP_075349133.1

5. Iron (+2) transport in via permease (no H+)
   Fe2+ [periplasm] -> Fe2+ [cytosol]
   Genes: WP_089153069.1

6. Magnesium (Mg+2) ABC transporter (ubtake, periplasm), EC 3.6.3.2
   ATP [cytosol] + H2O [cytosol] + Magnesium [periplasm] -> ADP [cytosol] + H+ [cytosol] + Magnesium [cytosol] + Phosphate [cytosol]
   Genes: WP_075352331.1 or WP_075352695.1

7. Molybdate transport via ABC system (periplasm), EC 3.6.3.29
   ATP [cytosol] + H2O [cytosol] + Molybdate [periplasm] -> ADP [cytosol] + H+ [cytosol] + Molybdate [cytosol] + Phosphate [cytosol]

8. Sodium transport out via proton antiport (cytoplasm to periplasm)
   Sodium [cytosol] + H+ [periplasm] -> H+ [cytosol] + Sodium [periplasm]
   Genes: WP_075349110.1 or WP_075350053.1 or WP_075351830.1 or WP_075352208.1

9. Ammonia reversible transport (periplasm)
   Ammonium [periplasm] <-> Ammonium [cytosol]
   Genes: none (spontaneous)

10. Nickle (Ni+2) transport out via proton antiport (periplasm)
   Nickel [cytosol] + H+ [periplasm] -> H+ [cytosol] + Nickel [periplasm]
   Genes: WP_075350781.1

11. O2 transport via diffusion (periplasm)
   O2 [periplasm] <-> O2 [cytosol]
   Genes: none (spontaneous)

12. Salmochelin S4 Fe III transport via ABC system periplasm
   ATP [cytosol] + H2O [cytosol] + Salmochelin-S4-Fe-III [periplasm] -> ADP [cytosol] + H+ [cytosol] + Phosphate [cytosol] + Salmochelin-S4-Fe-III [cytosol]

13. Salmochelin S4 Fe III reduction Fe III unloading
   Reduced FMN + 2 Salmochelin-S4-Fe-III -> 2 Fe2+ + FMN + 2 H+ + 2 Salmochelin-S4  (cytosol)

14. Salmochelin S4 transport secretion periplasm
   H+ [periplasm] + Salmochelin-S4 [periplasm] -> H+ [cytosol] + Salmochelin-S4 [extracellular space]

15. Sulfate transport in via proton symport (periplasm to cytoplasm)
   H+ [periplasm] + Sulfate [periplasm] -> H+ [cytosol] + Sulfate [cytosol]

16. Cadmium (Cd+2) transport out via proton antiport (periplasm)
   Cadmium [cytosol] + H+ [periplasm] -> H+ [cytosol] + Cadmium [periplasm]
   Genes: WP_075350781.1

17. Cadmium (+2) transport in via permease (no H+)
   Cadmium [periplasm] -> Cadmium [cytosol]
   Genes: WP_089153069.1

18. Cobalt (Co+2) transport out via proton antiport (periplasm)
   Co2+ [cytosol] + H+ [periplasm] -> H+ [cytosol] + Co2+ [periplasm]
   Genes: WP_075350781.1

19. Cobalt transport in via permease (no H+)
   Co2+ [periplasm] -> Co2+ [cytosol]
   Genes: WP_089153069.1

20. Potassium transport in via proton symport (periplasm)
   H+ [periplasm] + Potassium [periplasm] -> H+ [cytosol] + Potassium [cytosol]
   Genes: WP_075350998.1

21. Potassium transport out via proton antiport (periplasm)
   Potassium [cytosol] + H+ [periplasm] -> H+ [cytosol] + Potassium [periplasm]
   Genes: WP_089153109.1

22. Manganese (Mn+2) transport out via proton antiport (periplasm)
   Mn2+ [cytosol] + H+ [periplasm] -> H+ [cytosol] + Mn2+ [periplasm]
   Genes: WP_075350781.1

23. Manganese transport in via permease (no H+)
   Mn2+ [periplasm] -> Mn2+ [cytosol]
   Genes: WP_089153069.1

24. Zinc (Zn+2) transport out via proton antiport (periplasm)
   Zinc [cytosol] + H+ [periplasm] -> H+ [cytosol] + Zinc [periplasm]
   Genes: WP_075350781.1

25. Zinc transport in via permease (no H+)
   Zinc [periplasm] -> Zinc [cytosol]
   Genes: WP_089153069.1

Genes: WP_075351829.1, WP_075350781.1, WP_089153069.1, WP_075348697.1, WP_075349133.1, WP_075350998.1, WP_089153109.1, WP_075352331.1, WP_075352695.1, WP_075349110.1, WP_075350053.1, WP_075351830.1, WP_075352208.1